Organism: Hoeflea sp. IMCC20628, genome GCF_001011155.1 (Alphaproteobacteria); 4 of 7 orthologous groups of one pathway present.

- Dcd, dCTP deaminase (COG0717; EC 3.5.4.13): IMCC20628_RS17965 (WP_047031346.1, 362 aa)
  dCTP + H2O + H(+) = dUTP + NH4(+)
- Dut, dUTP pyrophosphatase (dUTPase) (COG0756; EC 3.6.1.23): IMCC20628_RS18865 (WP_047031480.1, 164 aa)
  dUTP + H2O = dUMP + diphosphate + H(+)
- ThyA, Thymidylate synthase (COG0207; EC 2.1.1.45): IMCC20628_RS12880 (WP_047030550.1, 264 aa)
  dUMP + (6R)-5,10-methylene-5,6,7,8-tetrahydrofolate = 7,8-dihydrofolate + dTMP
- Tmk, Thymidylate kinase (COG0125; EC 2.7.4.9): IMCC20628_RS09860 (WP_047030073.1, 236 aa)
  dTMP + ATP = dTDP + ADP
Not found in this genome: NrdD (COG1328), Dut2 (COG4508), ThyX (COG1351)

Pathway or system: Thymidylate biosynthesis.
